Organism: Lactuca sativa
Source: MapMan bin assignment (PLAZA 5.0)

Genes assigned to this bin (1):
- Lsat_1_v5_gn_5_41801

MapMan bin: RNA processing > RNA modification > tRNA methylation > TRM8-TRM82 tRNA guanosine-methyltransferase complex > component TRM8
Identifier: 16.5.7.3.1
Parent bin: RNA processing > RNA modification > tRNA methylation > TRM8-TRM82 tRNA guanosine-methyltransferase complex
